# One carbon pool by folate - Actinoplanes missouriensis
KEGG pathway ams00670
Organism: Actinoplanes missouriensis (Prokaryotes > Bacteria > Actinomycetota > Actinoplanes)
Projected from a reference pathway through KEGG orthologs, so not all of it need apply to this organism.
Class: Metabolism > Metabolism of cofactors and vitamins

Methionine degradation (module M00035, complete in this genome):
(1) L-Methionine => S-Adenosyl-L-methionine. Orthophosphate + Diphosphate + S-Adenosyl-L-methionine <=> ATP + L-Methionine + H2O (R00177, EC 2.5.1.6). Catalysed by S-adenosylmethionine synthetase: AMIS_62060.
(2) S-Adenosyl-L-methionine => S-Adenosyl-L-homocysteine. S-Adenosyl-L-methionine + DNA cytosine <=> S-Adenosyl-L-homocysteine + 5-Methylcytosine in DNA (R04858, EC 2.1.1.37). Catalysed by DNA (cytosine-5)-methyltransferase 1: AMIS_21510.
(3) S-Adenosyl-L-homocysteine => L-Homocysteine. S-Adenosyl-L-homocysteine + H2O <=> Adenosine + L-Homocysteine (R00192, EC 3.13.2.1). Catalysed by adenosylhomocysteinase: AMIS_4780, AMIS_8700.
(4) L-Serine + L-Homocysteine => L-Cystathionine. L-Serine + L-Homocysteine <=> L-Cystathionine + H2O (R01290, EC 4.2.1.22). Catalysed by cystathionine beta-synthase: AMIS_7790.

C1-unit interconversion, prokaryotes (module M00140, partly present):
(1) Tetrahydrofolate <=> 5,10-Methylenetetrahydrofolate. 5,10-Methylenetetrahydrofolate + Glycine + H2O <=> Tetrahydrofolate + L-Serine (R00945, EC 2.1.2.1). Catalysed by glycine hydroxymethyltransferase: AMIS_4650, AMIS_72010.
(2) 5,10-Methylenetetrahydrofolate <=> 5,10-Methenyltetrahydrofolate. 5,10-Methylenetetrahydrofolate + NADP+ <=> 5,10-Methenyltetrahydrofolate + NADPH (R01220, EC 1.5.1.5). Catalysed by methylenetetrahydrofolate dehydrogenase (NADP+) / methenyltetrahydrofolate cyclohydrolase: AMIS_68430.
(3) 5,10-Methenyltetrahydrofolate <=> 10-Formyltetrahydrofolate. 5,10-Methenyltetrahydrofolate + H2O <=> 10-Formyltetrahydrofolate + H+ (R01655, EC 3.5.4.9). Catalysed by methylenetetrahydrofolate dehydrogenase (NADP+) / methenyltetrahydrofolate cyclohydrolase: AMIS_68430.
(4) 10-Formyltetrahydrofolate <=> Tetrahydrofolate. Reaction R00943. No gene is listed for this step.

Further reactions:
- L-Cystathionine => L-Cysteine. L-Cystathionine + H2O <=> L-Cysteine + Ammonia + 2-Oxobutanoate (R01001, EC 4.4.1.1). Catalysed by cystathionine gamma-lyase: AMIS_70860.
- Betaine aldehyde => Betaine. Betaine aldehyde + NAD+ + H2O <=> Betaine + NADH + 2 H+ (R02565, EC 1.2.1.8). Catalysed by betaine-aldehyde dehydrogenase: AMIS_37600, AMIS_37720.
- Betaine aldehyde => Betaine. Betaine aldehyde + NADP+ + H2O <=> Betaine + NADPH + 2 H+ (R02566, EC 1.2.1.8). Catalysed by betaine-aldehyde dehydrogenase: AMIS_37600, AMIS_37720.
- Tetrahydrofolate + N,N-Dimethylglycine => 5,10-Methylenetetrahydrofolate + Sarcosine. N,N-Dimethylglycine + Tetrahydrofolate + Oxygen <=> Sarcosine + 5,10-Methylenetetrahydrofolate + Hydrogen peroxide (R01564, EC 1.5.3.10). Catalysed by dimethylglycine oxidase: AMIS_66490.
- 5-Methyltetrahydrofolate <=> Tetrahydrofolate. 5-Methyltetrahydrofolate + L-Homocysteine <=> Tetrahydrofolate + L-Methionine (R00946, EC 2.1.1.13). Catalysed by 5-methyltetrahydrofolate--homocysteine methyltransferase: AMIS_17000.
- Tetrahydrofolate <=> 5,10-Methylenetetrahydrofolate. [Protein]-S8-aminomethyldihydrolipoyllysine + Tetrahydrofolate <=> Dihydrolipoylprotein + 5,10-Methylenetetrahydrofolate + Ammonia (R04125, EC 2.1.2.10). Catalysed by glycine cleavage system T protein (aminomethyltransferase): AMIS_13920, AMIS_46740.
- 5,10-Methylenetetrahydrofolate <=> Dihydrofolate. dUMP + 5,10-Methylenetetrahydrofolate <=> Dihydrofolate + dTMP (R02101, EC 2.1.1.45). Catalysed by thymidylate synthase: AMIS_68240.
- Dihydrofolate <=> Tetrahydrofolate. Tetrahydrofolate + NAD+ <=> Dihydrofolate + NADH + H+ (R00936, EC 1.5.1.3). Catalysed by dihydrofolate reductase: AMIS_68230.
- Dihydrofolate <=> Tetrahydrofolate. Tetrahydrofolate + NADP+ <=> Dihydrofolate + NADPH + H+ (R00939, EC 1.5.1.3). Catalysed by dihydrofolate reductase: AMIS_68230.
- 5,10-Methylenetetrahydrofolate => 5-Methyltetrahydrofolate. 5-Methyltetrahydrofolate + NAD+ <=> 5,10-Methylenetetrahydrofolate + NADH + H+ (R07168, EC 1.5.1.54). Catalysed by methylenetetrahydrofolate reductase (NADH): AMIS_14780.
- 5,10-Methenyltetrahydrofolate => Folinic acid. Folinic acid <=> 5,10-Methenyltetrahydrofolate + H2O (R02300, EC 2.1.2.10). Catalysed by glycine cleavage system T protein (aminomethyltransferase): AMIS_13920, AMIS_46740.
- Folinic acid => 5,10-Methenyltetrahydrofolate. ATP + Folinic acid + H+ <=> ADP + Orthophosphate + 5,10-Methenyltetrahydrofolate (R02301, EC 6.3.3.2). Catalysed by 5-formyltetrahydrofolate cyclo-ligase: AMIS_75330.
- 5,10-Methenyltetrahydrofolate => Tetrahydrofolate. 5'-Phosphoribosylglycinamide + 5,10-Methenyltetrahydrofolate + H2O <=> 5'-Phosphoribosyl-N-formylglycinamide + Tetrahydrofolate (R04326, EC 2.1.2.2). Catalysed by phosphoribosylglycinamide formyltransferase 1: AMIS_7200.
- 10-Formyltetrahydrofolate => Tetrahydrofolate. 10-Formyltetrahydrofolate + H2O <=> Formate + Tetrahydrofolate (R00944, EC 3.5.1.10). Catalysed by formyltetrahydrofolate deformylase: AMIS_51690.
- 10-Formyltetrahydrofolate <=> Tetrahydrofolate. 10-Formyltetrahydrofolate + 5'-Phosphoribosylglycinamide <=> Tetrahydrofolate + 5'-Phosphoribosyl-N-formylglycinamide (R04325, EC 2.1.2.2). Catalysed by phosphoribosylglycinamide formyltransferase 1: AMIS_7200.
- 10-Formyltetrahydrofolate <=> Tetrahydrofolate. 10-Formyltetrahydrofolate + 1-(5'-Phosphoribosyl)-5-amino-4-imidazolecarboxamide <=> Tetrahydrofolate + 1-(5'-Phosphoribosyl)-5-formamido-4-imidazolecarboxamide (R04560, EC 2.1.2.3). Catalysed by phosphoribosylaminoimidazolecarboxamide formyltransferase / IMP cyclohydrolase: AMIS_7210.
- Folate => Tetrahydrofolate. Tetrahydrofolate + 2 NAD+ <=> Folate + 2 NADH + 2 H+ (R00937, EC 1.5.1.3). Catalysed by dihydrofolate reductase: AMIS_68230.
- Folate => Tetrahydrofolate. Tetrahydrofolate + 2 NADP+ <=> Folate + 2 NADPH + 2 H+ (R00940, EC 1.5.1.3). Catalysed by dihydrofolate reductase: AMIS_68230.
- Folate <=> Dihydrofolate. Dihydrofolate + NAD+ <=> Folate + NADH + H+ (R02235, EC 1.5.1.3). Catalysed by dihydrofolate reductase: AMIS_68230.
- Folate <=> Dihydrofolate. Dihydrofolate + NADP+ <=> Folate + NADPH + H+ (R02236, EC 1.5.1.3). Catalysed by dihydrofolate reductase: AMIS_68230.

Other genes on the map:
- AMIS_42000: putative glycine dehydrogenase [K00281; EC 1.4.4.2]
- AMIS_13890: putative dihydrolipoamide dehydrogenase [K00382; EC 1.8.1.4]
- AMIS_46730: putative glycine cleavage system H protein [K02437]
- AMIS_51850: putative glycine cleavage system H protein [K02437]

Modules complete in this genome:
- Tetrahydrofolate biosynthesis, GTP => THF (M00126)
- Methionine degradation (M00035)
- Cysteine biosynthesis, homocysteine + serine => cysteine (M00338)
- Glycine cleavage system (M00621)
